DNA strand Elongation

Organism: Coffea canephora
Source: Plant Reactome R-CCN-9675823; GO: DNA strand elongation involved in DNA replication (GO:0006271)

Inferred computationally, by protein orthology, from the curated rice pathway; names of forms and residue numbers follow that pathway's proteins.

Part of: Synthesis of DNA
Sub-pathways:
- Lagging strand synthesis
- Leading strand synthesis

Participating genes (sub-pathways included) (13): GSCOC_T00008008001, GSCOC_T00015468001, GSCOC_T00018674001, GSCOC_T00021380001, GSCOC_T00030260001, GSCOC_T00031910001, GSCOC_T00031956001, GSCOC_T00031957001, GSCOC_T00038196001, GSCOC_T00038273001, GSCOC_T00039257001, GSCOC_T00039906001, GSCOC_T00043163001